A KEGG organism pathway
Organism: Thermochromatium tepidum (Prokaryotes > Bacteria > other Gammaproteobacteria > Thermochromatium)
Derived from the reference map by orthology, which does not show that the pathway is active here.

Reactions
* L-Glutamate <=> Ammonia + 2-Oxoglutarate. L-Glutamate + NADP+ + H2O <=> 2-Oxoglutarate + Ammonia + NADPH + H+ (R00248, EC 1.4.1.13). Catalysed by glutamate synthase (NADPH) small chain: gltD (E6P07_02880).
* L-Glutamine + 2-Oxoglutarate => L-Glutamate. 2 L-Glutamate + NADP+ <=> L-Glutamine + 2-Oxoglutarate + NADPH + H+ (R00114, EC 1.4.1.13). Catalysed by glutamate synthase (NADPH) small chain: gltD.
* L-Glutamate => L-Glutamine. ATP + L-Glutamate + Ammonia <=> ADP + Orthophosphate + L-Glutamine (R00253, EC 6.3.1.2). Catalysed by glutamine synthetase: E6P07_10055.
* L-Glutamine => Ammonia + L-Glutamate. L-Glutamine + H2O <=> L-Glutamate + Ammonia (R00256, EC 6.3.5.5). Catalysed by carbamoyl-phosphate synthase large subunit: carB (E6P07_04890); carbamoyl-phosphate synthase small subunit: carA (E6P07_04885).
* L-Glutamine => Carbamoyl phosphate. 2 ATP + L-Glutamine + HCO3- + H2O <=> 2 ADP + Orthophosphate + L-Glutamate + Carbamoyl phosphate (R00575, EC 6.3.5.5). Catalysed by carbamoyl-phosphate synthase large subunit: carB; carbamoyl-phosphate synthase small subunit: carA.
* L-Glutamine => D-Glucosamine 6-phosphate. L-Glutamine + D-Fructose 6-phosphate <=> L-Glutamate + D-Glucosamine 6-phosphate (R00768, EC 2.6.1.16). Catalysed by glutamine---fructose-6-phosphate transaminase (isomerizing): glmS (E6P07_12625).
* L-Glutamine => 5-Phosphoribosylamine. 5-Phosphoribosylamine + Diphosphate + L-Glutamate <=> L-Glutamine + 5-Phospho-alpha-D-ribose 1-diphosphate + H2O (R01072, EC 2.4.2.14). Catalysed by amidophosphoribosyltransferase: purF (E6P07_06780).
* L-Aspartate <=> Oxaloacetate. L-Aspartate + 2-Oxoglutarate <=> Oxaloacetate + L-Glutamate (R00355, EC 2.6.1.1). Catalysed by aspartate aminotransferase: E6P07_06460.
* L-Aspartate => Oxaloacetate. L-Aspartate + H2O + Oxygen <=> Oxaloacetate + Ammonia + Hydrogen peroxide (R00357, EC 1.4.3.16). Catalysed by L-aspartate oxidase: nadB (E6P07_00750).
* L-Aspartate <=> L-Asparagine. ATP + L-Aspartate + L-Glutamine + H2O <=> AMP + Diphosphate + L-Asparagine + L-Glutamate (R00578, EC 6.3.5.4). Catalysed by asparagine synthase (glutamine-hydrolysing): asnB (E6P07_11510), asnB (E6P07_12940), E6P07_05310.
* L-Aspartate => N6-(1,2-Dicarboxyethyl)-AMP. GTP + IMP + L-Aspartate <=> GDP + Orthophosphate + N6-(1,2-Dicarboxyethyl)-AMP (R01135, EC 6.3.4.4). Catalysed by adenylosuccinate synthase: E6P07_09630.
* N6-(1,2-Dicarboxyethyl)-AMP => Fumarate. N6-(1,2-Dicarboxyethyl)-AMP <=> Fumarate + AMP (R01083, EC 4.3.2.2). Catalysed by adenylosuccinate lyase: purB (E6P07_06595).
* L-Aspartate => N-Carbamoyl-L-aspartate. Carbamoyl phosphate + L-Aspartate <=> Orthophosphate + N-Carbamoyl-L-aspartate (R01397, EC 2.1.3.2). Catalysed by aspartate carbamoyltransferase catalytic subunit: E6P07_02640.
* L-Aspartate => N-(L-Arginino)succinate. ATP + L-Citrulline + L-Aspartate <=> AMP + Diphosphate + N-(L-Arginino)succinate (R01954, EC 6.3.4.5). Catalysed by argininosuccinate synthase: E6P07_07125.
* N-(L-Arginino)succinate => Fumarate. N-(L-Arginino)succinate <=> Fumarate + L-Arginine (R01086, EC 4.3.2.1). Catalysed by argininosuccinate lyase: argH (E6P07_04340).

Name of this pathway: Alanine, aspartate and glutamate metabolism - Thermochromatium tepidum
KEGG pathway ttp00250
Class: Metabolism > Amino acid metabolism
